A KEGG organism pathway
Organism: Bacillus albus (Prokaryotes > Bacteria > Bacilli > Bacillus)
The steps and any description are KEGG's general ones. This genome's genes are matched to them by orthology.

Reactions
* L-Tryptophan => L-Formylkynurenine. L-Tryptophan + Oxygen <=> L-Formylkynurenine (R00678, EC 1.13.11.11). Catalysed by tryptophan 2,3-dioxygenase: kynA (QRY64_15760).
* L-Formylkynurenine => L-Kynurenine. L-Formylkynurenine + H2O <=> Formate + L-Kynurenine (R01959, EC 3.5.1.9). Catalysed by arylformamidase: kynB (QRY64_15755).
* 3-Hydroxy-L-kynurenine => 3-Hydroxyanthranilate. 3-Hydroxy-L-kynurenine + H2O <=> 3-Hydroxyanthranilate + L-Alanine (R02668, EC 3.7.1.3). Catalysed by kynureninase: kynU (QRY64_15750).
* 3-Hydroxyanthranilate => Cinnavalininate. 2 3-Hydroxyanthranilate + 4 Oxygen <=> Cinnavalininate + 2 Superoxide + 2 Hydrogen peroxide + 2 H+ (R02670, EC 1.11.1.6). Catalysed by catalase: katB (QRY64_08275), QRY64_17215.
* Indole-3-acetaldehyde => Indole-3-acetate. Indole-3-acetaldehyde + NAD+ + H2O <=> Indole-3-acetate + NADH + H+ (R02678, EC 1.2.1.3). Catalysed by aldehyde dehydrogenase (NAD+): QRY64_08855, QRY64_16255, dhaS (QRY64_20385).
* L-Tryptophan => Indolepyruvate. L-Tryptophan + H2O + Oxygen <=> Indolepyruvate + Ammonia + Hydrogen peroxide (R00677, EC 1.4.3.2). Catalysed by L-amino-acid oxidase: QRY64_11750, QRY64_12210.
* (Indol-3-yl)acetamide => Indole-3-acetate. (Indol-3-yl)acetamide + H2O <=> Indole-3-acetate + Ammonia (R03096, EC 3.5.1.4). Catalysed by amidase: QRY64_12500.
* L-Formylkynurenine => Formylanthranilate. L-Formylkynurenine + H2O <=> Formylanthranilate + L-Alanine (R03936, EC 3.7.1.3). Catalysed by kynureninase: kynU.
* Formylanthranilate => Anthranilate. Formylanthranilate + H2O <=> Formate + Anthranilate (R00988, EC 3.5.1.9). Catalysed by arylformamidase: kynB.
* L-Kynurenine => Anthranilate. L-Kynurenine + H2O <=> Anthranilate + L-Alanine (R00987, EC 3.7.1.3). Catalysed by kynureninase: kynU.
* 3-Hydroxykynurenamine => 4,8-Dihydroxyquinoline. 3-Hydroxykynurenamine + Oxygen <=> 4,8-Dihydroxyquinoline + Ammonia + Hydrogen peroxide (R04907, EC 1.4.3.4). Catalysed by monoamine oxidase: QRY64_11750, QRY64_12210.
* 2-Oxoadipate => Glutaryl-CoA. 2-Oxoadipate + CoA + NAD+ <=> Glutaryl-CoA + CO2 + NADH + H+ (R01933, EC 1.2.1.-). Catalysed by dihydrolipoyl dehydrogenase: lpdA (QRY64_15700), lpdA (QRY64_22735), lpdA (QRY64_23735); 2-oxoglutarate dehydrogenase E2 component (dihydrolipoamide succinyltransferase): odhB (QRY64_08760).
* Acetoacetyl-CoA => Acetyl-CoA. 2 Acetyl-CoA <=> CoA + Acetoacetyl-CoA (R00238, EC 2.3.1.9). Catalysed by acetyl-CoA C-acetyltransferase: QRY64_20755, QRY64_23025, QRY64_29510.
* 5-Hydroxy-N-formylkynurenine => 5-Hydroxykynurenine. 5-Hydroxy-N-formylkynurenine + H2O <=> 5-Hydroxykynurenine + Formate (R04911, EC 3.5.1.9). Catalysed by arylformamidase: kynB.
* 5-Hydroxykynurenamine => 4,6-Dihydroxyquinoline. 5-Hydroxykynurenamine + H2O + Oxygen <=> 4,6-Dihydroxyquinoline + Ammonia + Hydrogen peroxide + H2O (R04908, EC 1.4.3.4). Catalysed by monoamine oxidase: QRY64_11750, QRY64_12210.
* Serotonin => 5-Hydroxyindoleacetaldehyde. Serotonin + H2O + Oxygen <=> 5-Hydroxyindoleacetaldehyde + Ammonia + Hydrogen peroxide (R02908, EC 1.4.3.4). Catalysed by monoamine oxidase: QRY64_11750, QRY64_12210.
* 5-Hydroxyindoleacetaldehyde => 5-Hydroxyindoleacetate. 5-Hydroxyindoleacetaldehyde + NAD+ + H2O <=> 5-Hydroxyindoleacetate + H+ + NADH (R04903, EC 1.2.1.3). Catalysed by aldehyde dehydrogenase (NAD+): QRY64_08855, QRY64_16255, dhaS.
* Melatonin => 6-Hydroxymelatonin. Melatonin + [Reduced NADPH---hemoprotein reductase] + Oxygen <=> 6-Hydroxymelatonin + [Oxidized NADPH---hemoprotein reductase] + H2O (R03629, EC 1.14.14.1). Catalysed by cytochrome P450 / NADPH-cytochrome P450 reductase: cypD (QRY64_18325).
* Tryptamine => Indole-3-acetaldehyde. Tryptamine + H2O + Oxygen <=> Indole-3-acetaldehyde + Ammonia + Hydrogen peroxide (R02173, EC 1.4.3.4). Catalysed by monoamine oxidase: QRY64_11750, QRY64_12210.

Name of this pathway: Tryptophan metabolism - Bacillus albus
KEGG pathway balu00380
Class: Metabolism > Amino acid metabolism
